Phosphatidylglycerol biosynthesis in Cohnella fermenti

Class: Phospholipid metabolism. Proteins placed by automatic annotation (unreviewed entries).

Sub-pathway: phosphatidylglycerol from CDP-diacylglycerol
Step 1 of 2: CDP-diacylglycerol--glycerol-3-phosphate 1-phosphatidyltransferase (EC 2.7.8.5). Genes: E6C55_30470 (A0A4S4BFV2), pgsA (E6C55_14645, A0A4S4BTS0)
  a CDP-1,2-diacyl-sn-glycerol + sn-glycerol 3-phosphate = a 1,2-diacyl-sn-glycero-3-phospho-(1'-sn-glycero-3'-phosphate) + CMP + H(+) [RHEA:12593]
